Organism: Pseudomonas poae. Proteins placed by automatic annotation (unreviewed entries).

Member: ethanolamine ammonia-lyase (EC 4.3.1.7). Genes: eutC (CQZ99_22455, A0A2S9ECK7), eutB (CQZ99_22460, A0A2S9ECM1)
  ethanolamine = acetaldehyde + NH4(+) [RHEA:15313]

Pathway: ethanolamine degradation (amine and polyamine degradation) in Pseudomonas poae.
